Organism: Phocaeicola vulgatus CL09T03C04. Proteins placed by automatic annotation (unreviewed entries).

Sub-pathway: CDP-diacylglycerol from sn-glycerol 3-phosphate
Step 3 of 3: phosphatidate cytidylyltransferase (EC 2.7.7.41). Genes: HMPREF1058_01079 (I9A2B7)
  a 1,2-diacyl-sn-glycero-3-phosphate + CTP + H(+) = a CDP-1,2-diacyl-sn-glycerol + diphosphate [RHEA:16229]

Pathway: CDP-diacylglycerol biosynthesis (phospholipid metabolism) in Phocaeicola vulgatus CL09T03C04.
